Vesicle trafficking > post-Golgi trafficking > vesicle tethering > RAB-GTPase membrane association > RAB-GDI displacement factor (GDF) activities > A-class Rab-GDF protein
Olea europaea, MapMan bin assignment (PLAZA 5.0)

Identifier: 22.3.4.4.3.1
Parent bin: Vesicle trafficking > post-Golgi trafficking > vesicle tethering > RAB-GTPase membrane association > RAB-GDI displacement factor (GDF) activities

Genes assigned to this bin (3):
- Oeu001846.1
- Oeu053772.2
- Oeu001403.1
